A pathway in Sus scrofa.

How the pathway is wired:
- BCL2 leads to Differentiation; Survival; Proliferation
- GAB2 {S147 at Ser147} leads to (ARAF, BRAF, RAF1, KRAS, HRAS, NRAS)
- (ARAF, BRAF, RAF1, KRAS, HRAS, NRAS) leads to MAPK pathway (SPAG1, MAPK3, MAP3K2 {S164 at Ser164}, RPS6KA1 {T365 at Thr365}, EIF4B {S93 at Ser93, T420 at Thr420}, MAPK11 {Y182 at Tyr182}, HSPB1 {S15 at Ser15}, HSPB2, ATF2 {T71 at Thr71, T69 at Thr69}, MEF2C {S258 at Ser258}, MAPK1 {Y187 at Tyr187, T185 at Thr185}, MAPK14)
- CRKL leads to PIK3R1:PIK3CA complex
- PIK3R1:PIK3CA complex leads to (AKT1, AKT2, AKT3)
- (AKT1, AKT2, AKT3) leads to BCL2
- DOK1 {S330 at Ser330} leads to [JAK-STAT signaling]
- [JAK-STAT signaling] leads to Differentiation; Survival; Proliferation
- ABL1 {Y644 at Tyr644} leads to [JAK-STAT signaling]
- [JAK-STAT signaling] leads to Proliferation
- SRC {Y426 at Tyr426} leads to (CRKL, PXN {S133 at Ser133, S137 at Ser137}, PTK2, BCAR1)

Also drawn, without a connecting line: BCL9 {S278 at Ser278}; BCLAF1 {S290 at Ser290, T257 at Thr257, S285 at Ser285, S268 at Ser268, S287 at Ser287}

Members (45): SPAG1, BCR, BCL9, PIK3R1, SOS1, MAPK3, ABL1, CRKL, PXN, GRB2, PIK3CA, VAV1, ARAF, BRAF, RAF1, KRAS, HRAS, NRAS, SHC1, SHC2, SHC3, SHC4, GAB2, BCL2, MAP3K2, AKT1, AKT2, AKT3, RPS6KA1, EIF4B, MAPK11, HSPB1, HSPB2, ATF2, CBL, CRK, PTK2, BCAR1, MEF2C, SRC, BCLAF1, MAPK1, INPP5D, DOK1, MAPK14

Pathway name: Effect of dasatinib on the BCR-ABL signaling pathway
Sus scrofa pathway, WikiPathways WP5493
This pathway was inferred from Homo sapiens pathway WP5493.gpml (WP5493_r141611) with a 86.0% conversion rate.
Classified as: altered growth factor signaling pathway; leukemia pathway

Effect of dasatinib on the BCR-ABL signaling pathway, showing phosphorylation sites that were found to be suppressed by Dasatinib are shown (Pan et al). Key signaling events in the three major MAPK cascades were suppressed, including the activation loop phosphorylation sites of p38α/β (MAPK11) and ERK1/2 (MAPK1/MAPK3). 
Based on fig 6 from https://pmc.ncbi.nlm.nih.gov/articles/PMC2816010/Phosphorylation site information is based on the left-side panel in the figure; not all sites could be verified in independent sources (e.g. PhosphositePlus).

Linked pathways: JAK-STAT signaling
Diagram labels: Increased motility; Decreased adhesion
Notes on components:
- ARAF: OCR lexicon match: RAF
- BRAF: OCR lexicon match: RAF
- RAF1: OCR lexicon match: RAF
- KRAS: OCR lexicon match: RAS
- HRAS: OCR lexicon match: RAS
- NRAS: OCR lexicon match: RAS
- SHC1: OCR lexicon match: SHC
- SHC2 {Y428 at Tyr428}: OCR lexicon match: SHC
- SHC3: OCR lexicon match: SHC
- SHC4: OCR lexicon match: SHC
- GAB2 {S147 at Ser147}: OCR lexicon match: GAB2
- BCL2: OCR lexicon match: BCL2
- MAP3K2 {S164 at Ser164}: OCR lexicon match: MEKK2
- AKT1: OCR lexicon match: AKT
- AKT2: OCR lexicon match: AKT
- AKT3: OCR lexicon match: AKT
- RPS6KA1 {T365 at Thr365}: OCR lexicon match: RSK
- EIF4B {S93 at Ser93, T420 at Thr420}: OCR lexicon match: EIF4B
- HSPB1 {S15 at Ser15}: OCR lexicon match: HSP27
- HSPB2: OCR lexicon match: HSP27
- ATF2 {T71 at Thr71, T69 at Thr69}: OCR lexicon match: ATF2
- CBL: OCR lexicon match: CBL
- CRK: OCR lexicon match: CRK
- PTK2: OCR lexicon match: FAK
- BCAR1: OCR lexicon match: CAS
- MEF2C {S258 at Ser258}: OCR lexicon match: MEF2C
- SRC {Y426 at Tyr426}: OCR lexicon match: SRC
- BCLAF1 {S290 at Ser290, T257 at Thr257, S285 at Ser285, S268 at Ser268, S287 at Ser287}: OCR lexicon match: BCLAF1
References:
- Pan C et al. (2009) Global effects of kinase inhibitors on signaling networks revealed by quantitative phosphoproteomics. Mol Cell Proteomics. PMID 19651622